A KEGG organism pathway
Organism: Tachyglossus aculeatus (Australian echidna) (Eukaryotes > Animals > Mammals > Monotremata)
Projected from a reference pathway through KEGG orthologs, so not all of it need apply to this organism.
Only part of this genome's gene assignments is listed here.

Interactions and regulation (reference wiring, genes placed by orthology)
Key: -> activation, -| inhibition, => induced expression, =| repressed expression, --- binding, -+- dissociation, ..> indirect effect, -/- lost interaction, ... state change.
IL6 -> IL6R
IL6R -> STAT3 (indirect effect)
IFNG -> IFNGR1/IFNGR2
IFNGR1/IFNGR2 -> RELA/NFKB1/119941757 [RELA] (indirect effect)
INS/EGF/IGF1 -> INSR group (INSR, EGFR, IGF1R, ERBB2)
INSR group -> MAP2K1/MAP2K2; PIK3CB group (PIK3CB, PIK3CD, PIK3CA, PIK3R1, PIK3R2, 119939968 [PIK3R1_2_3]) (indirect effect)
MAP2K1/MAP2K2 -> MAPK3
MAPK3 -> MKNK2/MKNK1
MKNK2/MKNK1 -> EIF4E2/EIF4E/EIF4E1B
PIK3CB group -> AKT1/AKT3/AKT2
AKT1/AKT3/AKT2 -> MTOR (indirect effect)
MTOR -> RPS6KB1/RPS6KB2
RPS6KB1/RPS6KB2 -> RPS6/119948210 [RP-S6e]
Lipopolysaccharide -> TLR4
TLR4 -> RELA/NFKB1/119941757 [RELA] (indirect effect)
Nitric oxide -| EGLN3/EGLN1/EGLN2
Oxygen -> EGLN3/EGLN1/EGLN2
Fe2+ -> EGLN3/EGLN1/EGLN2
the complex of ARNT + EP300/CREBBP => TIMP1; LTBR; EPO; TF; TFRC; VEGFA; FLT1/119929662 [FLT1]; EGF; SERPINE1; ANGPT1/ANGPT2; TEK; EDN1; NOS2; NOS3; HMOX1; NPPB/NPPA; SLC2A1; PDK1; HK1 group (HK1, HKDC1, HK3, 119928684 [HK]); PFKL/PFKM/PFKP; GAPDH; ALDOC/ALDOA/ALDOB; PGK1; PFKFB3; BCL2; CDKN1A/CDKN1B; ENO1/ENO2/ENO3
Ascorbate -> EGLN3/EGLN1/EGLN2
2-Oxoglutarate -> EGLN3/EGLN1/EGLN2
CYBB -> Superoxide
Superoxide -> PLCG1/PLCG2
PLCG1/PLCG2 -> Diacylglycerol; D-myo-Inositol 1,4,5-trisphosphate
Diacylglycerol -> PRKCA/PRKCB/PRKCG
PRKCA/PRKCB/PRKCG -> MTOR
PRKCA/PRKCB/PRKCG -| EGLN3/EGLN1/EGLN2
Calcium cation -> CAMK2A group (CAMK2A, CAMK2G, CAMK2B, CAMK2D)
CAMK2A group -> EP300/CREBBP
PDK1 -| PDHA1/PDHB (phosphorylation)

Genes
GAPDH (119946635): glyceraldehyde 3-phosphate dehydrogenase (phosphorylating) [K00134; EC 1.2.1.12]
PDHA1 (119937518): pyruvate dehydrogenase E1 component subunit alpha [K00161; EC 1.2.4.1]
PDHB (119950129): pyruvate dehydrogenase E1 component subunit beta [K00162; EC 1.2.4.1]
HMOX1 (119936843): heme oxygenase 1 [K00510; EC 1.14.14.18]
HK1 (119925469): hexokinase [K00844; EC 2.7.1.1]
HKDC1 (119925527): hexokinase [K00844; EC 2.7.1.1]
119928684: hexokinase [K00844; EC 2.7.1.1]
HK3 (119949363): hexokinase [K00844; EC 2.7.1.1]
PFKL (119930536): 6-phosphofructokinase 1 [K00850; EC 2.7.1.11]
PFKM (119933213): 6-phosphofructokinase 1 [K00850; EC 2.7.1.11]
PFKP (119936403): 6-phosphofructokinase 1 [K00850; EC 2.7.1.11]
PIK3CB (119925316): phosphatidylinositol-4,5-bisphosphate 3-kinase catalytic subunit alpha/beta/delta [K00922; EC 2.7.1.153]
PIK3CD (119928657): phosphatidylinositol-4,5-bisphosphate 3-kinase catalytic subunit alpha/beta/delta [K00922; EC 2.7.1.153]
PIK3CA (119950473): phosphatidylinositol-4,5-bisphosphate 3-kinase catalytic subunit alpha/beta/delta [K00922; EC 2.7.1.153]
PGK1 (119929679): phosphoglycerate kinase [K00927; EC 2.7.2.3]
PFKFB3 (119921023): 6-phosphofructo-2-kinase / fructose-2,6-biphosphatase 3 [K01103; EC 2.7.1.105, 3.1.3.46]
PLCG1 (119931346): phosphatidylinositol phospholipase C, gamma-1 [K01116; EC 3.1.4.11]
ALDOC (119939248): fructose-bisphosphate aldolase, class I [K01623; EC 4.1.2.13]
ALDOA (119942601): fructose-bisphosphate aldolase, class I [K01623; EC 4.1.2.13]
ALDOB (119948006): fructose-bisphosphate aldolase, class I [K01623; EC 4.1.2.13]
ENO1 (119928235): enolase 1/2/3 [K01689; EC 4.2.1.11]
ENO2 (119946621): enolase 1/2/3 [K01689; EC 4.2.1.11]
ENO3 (119947053): enolase 1/2/3 [K01689; EC 4.2.1.11]
BCL2 (119948810): apoptosis regulator Bcl-2 [K02161]
NFKB1 (119947659): nuclear factor NF-kappa-B p105 subunit [K02580]
119939968: phosphoinositide-3-kinase regulatory subunit alpha/beta/delta [K02649]
PIK3R1 (119944606): phosphoinositide-3-kinase regulatory subunit alpha/beta/delta [K02649]
PIK3R2 (119950141): phosphoinositide-3-kinase regulatory subunit alpha/beta/delta [K02649]
PRKCA (119937530): classical protein kinase C alpha type [K02677; EC 2.7.11.13]
119948210: small subunit ribosomal protein S6e [K02991]
RPS6 (119949557): small subunit ribosomal protein S6e [K02991]
LTBR (119946496): lymphotoxin beta receptor TNFR superfamily member 3 [K03159]
EIF4E2 (119924659): translation initiation factor 4E [K03259]
EIF4E (119947673): translation initiation factor 4E [K03259]
EIF4E1B (119949224): translation initiation factor 4E [K03259]
RBX1 (119937248): E3 ubiquitin-protein ligase RBX1 [K03868; EC 2.3.2.32]
CUL2 (119936318): cullin 2 [K03870]
VHL (119950470): von Hippel-Lindau disease tumor supressor [K03871]
ELOC (119945479): elongin-C [K03872]
ELOB (119934612): elongin-B [K03873]
SERPINE1 (119947122): plasminogen activator inhibitor 1 [K03982]
EGF (119935692): epidermal growth factor [K04357]
EGFR (119940123): epidermal growth factor receptor [K04361; EC 2.7.10.1]
MAP2K1 (119946061): mitogen-activated protein kinase kinase 1 [K04368; EC 2.7.12.2]
MAP2K2 (119949207): mitogen-activated protein kinase kinase 2 [K04369; EC 2.7.12.2]
MAPK3 (119942057): mitogen-activated protein kinase 1/3 [K04371; EC 2.7.11.24]
MKNK2 (119919812): MAP kinase interacting serine/threonine kinase [K04372; EC 2.7.11.1]
MKNK1 (119940202): MAP kinase interacting serine/threonine kinase [K04372; EC 2.7.11.1]
AKT1 (119920101): RAC serine/threonine-protein kinase [K04456; EC 2.7.11.1]
AKT3 (119940742): RAC serine/threonine-protein kinase [K04456; EC 2.7.11.1]
AKT2 (119945990): RAC serine/threonine-protein kinase [K04456; EC 2.7.11.1]
EP300 (119937263): E1A/CREB-binding protein [K04498; EC 2.3.1.48]
CREBBP (119942542): E1A/CREB-binding protein [K04498; EC 2.3.1.48]
CAMK2A (119919699): calcium/calmodulin-dependent protein kinase (CaM kinase) II [K04515; EC 2.7.11.17]
CAMK2G (119925404): calcium/calmodulin-dependent protein kinase (CaM kinase) II [K04515; EC 2.7.11.17]
CAMK2B (119935067): calcium/calmodulin-dependent protein kinase (CaM kinase) II [K04515; EC 2.7.11.17]
CAMK2D (119935597): calcium/calmodulin-dependent protein kinase (CaM kinase) II [K04515; EC 2.7.11.17]
INS (119943512): insulin [K04526]
INSR (119950343): insulin receptor [K04527; EC 2.7.10.1]
IFNG (119936702): interferon gamma [K04687]
RPS6KB1 (119939109): ribosomal protein S6 kinase beta [K04688; EC 2.7.11.1]
RPS6KB2 (119943361): ribosomal protein S6 kinase beta [K04688; EC 2.7.11.1]
STAT3 (119934013): signal transducer and activator of transcription 3 [K04692]
119941757: transcription factor p65 [K04735]
RELA (119943910): transcription factor p65 [K04735]
IL6R (119947363): interleukin 6 receptor [K05055]
ERBB2 (119934245): receptor tyrosine-protein kinase erbB-2 [K05083; EC 2.7.10.1]
IGF1R (119928193): insulin-like growth factor 1 receptor [K05087; EC 2.7.10.1]
119929662: FMS-like tyrosine kinase 1 [K05096; EC 2.7.10.1]
FLT1 (119941368): FMS-like tyrosine kinase 1 [K05096; EC 2.7.10.1]
TEK (119947976): endothelial-specific receptor tyrosine kinase [K05121; EC 2.7.10.1]
IFNGR1 (119946101): interferon gamma receptor 1 [K05132]
IFNGR2 (119945142): interferon gamma receptor 2 [K05133]
IL6 (119922828): interleukin 6 [K05405]
EPO (119946791): erythropoietin [K05437]
VEGFA (119940688): vascular endothelial growth factor A [K05448]
IGF1 (119937123): insulin-like growth factor 1 [K05459]
ANGPT1 (119926543): angiopoietin 1 [K05465]
ANGPT2 (119949840): angiopoietin 2 [K05466]
PLCG2 (119934772): phosphatidylinositol phospholipase C, gamma-2 [K05859; EC 3.1.4.11]
TFRC (119927288): transferrin receptor [K06503]
CDKN1B (119935118): cyclin-dependent kinase inhibitor 1B [K06624]
CDKN1A (119930620): cyclin-dependent kinase inhibitor 1A [K06625]
MTOR (119928157): serine/threonine-protein kinase mTOR [K07203; EC 2.7.11.1]
SLC2A1 (119928573): MFS transporter, SP family, solute carrier family 2 (facilitated glucose transporter), member 1 [K07299]
EPAS1 (119932344): hypoxia-inducible factor 2 alpha [K09095]
ARNT (119947062): aryl hydrocarbon receptor nuclear translocator [K09097]
EGLN3 (119936778): hypoxia-inducible factor prolyl hydroxylase [K09592; EC 1.14.11.29]
EGLN1 (119940622): hypoxia-inducible factor prolyl hydroxylase [K09592; EC 1.14.11.29]
EGLN2 (119946054): hypoxia-inducible factor prolyl hydroxylase [K09592; EC 1.14.11.29]
TLR4 (119926752): toll-like receptor 4 [K10160]
PDK1 (119932181): pyruvate dehydrogenase kinase isoform 1 [K12077; EC 2.7.11.2]
NPPB (119928642): natriuretic peptide A [K12334]
NPPA (119928714): natriuretic peptide A [K12334]
NOS2 (119939281): nitric-oxide synthase, inducible [K13241; EC 1.14.13.39]
NOS3 (119936164): nitric-oxide synthase, endothelial [K13242; EC 1.14.13.39]
TF (119933066): transferrin [K14736]
EDN1 (119949662): endothelin-1 [K16366]
TIMP1 (119929471): metalloproteinase inhibitor 1 [K16451]
PRKCB (119941816): classical protein kinase C beta type [K19662; EC 2.7.11.13]
PRKCG (119933556): classical protein kinase C gamma type [K19663; EC 2.7.11.13]
CYBB (119940386): NADPH oxidase 2 [K21421; EC 1.-.-.-]

Name of this pathway: HIF-1 signaling pathway - Tachyglossus aculeatus (Australian echidna)
KEGG pathway tacu04066
Class: Environmental Information Processing > Signal transduction
